Organism: Candidatus Planktophila lacus, genome GCF_002287925.1 (Actinomycetota); 10 of 16 orthologous groups of one pathway present.

- RsmA, 16S rRNA A1518 and A1519 N6-dimethyltransferase RsmA/KsgA/DIM1 (COG0030; EC 2.1.1.182): A1s21148_RS00770 (WP_095670601.1, 279 aa)
- RsmB, 16S rRNA C967 or C1407 C5-methylase, RsmB/RsmF family (COG0144; EC 2.1.1.176): A1s21148_RS03705 (WP_095671123.1, 456 aa)
- RsmD, 16S rRNA G966 N2-methylase RsmD (COG0742; EC 2.1.1.171): A1s21148_RS04455 (WP_125932389.1, 190 aa)
- RsmE, 16S rRNA U1498 N3-methylase RsmE (COG1385; EC 2.1.1.193): A1s21148_RS02260 (WP_095670862.1, 239 aa)
- RsmG, 16S rRNA G527 N7-methylase RsmG (COG0357; EC 2.1.1.170): A1s21148_RS07425 (WP_095671765.1, 208 aa)
- RmsH, 16S rRNA C1402 N4-methylase RsmH (COG0275; EC 2.1.1.199): A1s21148_RS02935 (WP_095670984.1, 318 aa)
- RsmI, 16S rRNA C1402 (ribose-2'-O) methylase RsmI (COG0313; EC 2.1.1.198): A1s21148_RS00755 (WP_095670598.1, 280 aa)
- RimM, 16S rRNA maturation factor RimM (COG0806): A1s21148_RS04385 (WP_095671240.1, 169 aa)
- RsuA, 16S rRNA U516 or 23S rRNA U2605 pseudouridylate synthase RsuA (COG1187; EC 5.4.99.19): A1s21148_RS03480 (WP_095671808.1, 237 aa)
- YbeY, 16S rRNA maturation RNase YbeY (COG0319): A1s21148_RS02275 (WP_095670865.1, 145 aa)
Not found in this genome: RsmC (COG2813), IMP4 (COG2136), Nop10 (COG2260), Tsr3 (COG2042), GAR1 (COG3277), RlmE (COG0293)

Pathway or system: 16S rRNA modification.
